Organism: Trifolium pratense
Source: MapMan bin assignment (PLAZA 5.0)

Genes assigned to this bin (1):
- TPR.G23990

MapMan bin: Photosynthesis > photophosphorylation > cyclic electron flow > PGR5-PGRL1 complex > component PGR5
Identifier: 1.1.6.1.1
Parent bin: Photosynthesis > photophosphorylation > cyclic electron flow > PGR5-PGRL1 complex
